Limosilactobacillus fermentum YL-11

Carbohydrate-active enzymes of this genome, by CAZy family (locus or protein name [GenBank protein]).
Taxonomy ID: 1613
Lineage: cellular organisms; Bacteria; Bacillati; Bacillota; Bacilli; Lactobacillales; Lactobacillaceae; Limosilactobacillus
Glycoside Hydrolases (GH) in 12 proteins; GlycosylTransferases (GT) in 20 proteins; Carbohydrate-Binding Modules (CBM) in 4 proteins

GH1 (1): EH277_07435 (fragment) [AZI18928.1]
GH2 (2): EH277_01325 [AZI17886.1]; EH277_07525 [AZI18937.1]
GH3 (1): EH277_00605 (fragment) [AZI17781.1]
GH32 (1): EH277_08205 [AZI19042.1]
GH36 (1): EH277_09290 [AZI19213.1]
GH65 (1): EH277_00135 [AZI17694.1]
GH73 (3): EH277_07635 [AZI18951.1]; EH277_07190 [AZI18882.1]; EH277_06755 [AZI18819.1]
GH73+CBM50+CBM50+CBM50+CBM50+CBM50 (1): EH277_09445 [AZI19242.1]
GH78 (1): EH277_08520 [AZI19091.1]
GT2 (7): EH277_07125 [AZI18873.1]; EH277_07140 [AZI18876.1]; EH277_07105 [AZI18870.1]; EH277_00490 [AZI17761.1]; EH277_00455 [AZI17754.1]; EH277_00485 [AZI17760.1]; EH277_05830 (fragment) [AZI19295.1]
GT4 (4): EH277_00275 [AZI17720.1]; EH277_07015 [AZI18853.1]; EH277_07010 [AZI18852.1]; EH277_00280 [AZI17721.1]
GT14 (1): EH277_00460 [AZI17755.1]
GT28 (1): EH277_03135 (MurG) [AZI18197.1]
GT51 (2): EH277_06680 [AZI18805.1]; EH277_05910 [AZI18659.1]
GT111 (1): EH277_07220 [AZI18888.1]
GT119 (2): EH277_03340 [AZI18235.1]; EH277_02420 [AZI18087.1]
GT125 (1): EH277_07215 [AZI18887.1]
GTnc (1): EH277_00475 [AZI17758.1]
CBM50 (3): EH277_06875 [AZI18841.1]; EH277_02825 [AZI18162.1]; EH277_02095 [AZI18031.1]